A KEGG organism pathway
Organism: Peribacillus simplex (Prokaryotes > Bacteria > Bacilli > Peribacillus)
Genes are placed on KEGG's reference pathway by orthology. The organism may not use every step.

Reactions
  1-Acyl-sn-glycerol 3-phosphate => Phosphatidate. Phosphatidate + CoA <=> 1-Acyl-sn-glycerol 3-phosphate + Acyl-CoA (R02241, EC 2.3.1.51). Catalysed by 1-acyl-sn-glycerol-3-phosphate acyltransferase: UP17_15500.
  Glycerol => sn-Glycerol 3-phosphate. ATP + Glycerol <=> ADP + sn-Glycerol 3-phosphate (R00847, EC 2.7.1.30). Catalysed by glycerol kinase: glpK (UP17_22435).
  Acyl phosphate + sn-Glycerol 3-phosphate => 1-Acyl-sn-glycerol 3-phosphate. Acyl phosphate + sn-Glycerol 3-phosphate <=> 1-Acyl-sn-glycerol 3-phosphate + Orthophosphate (R12241, EC 2.3.1.275). Catalysed by acyl phosphate:glycerol-3-phosphate acyltransferase: UP17_21660, UP17_10670.
  1,2-Diacyl-sn-glycerol => Phosphatidate. ATP + 1,2-Diacyl-sn-glycerol <=> ADP + Phosphatidate (R02240, EC 2.7.1.107). Catalysed by diacylglycerol kinase (ATP): UP17_02070, UP17_01095.
  Diglucosyldiacylglycerol => Glycerophosphoglycoglycerolipid. Phosphatidylglycerol + Diglucosyldiacylglycerol <=> 1,2-Diacyl-sn-glycerol + Glycerophosphoglycoglycerolipid (R05081, EC 2.7.8.20). Catalysed by lipoteichoic acid synthase: UP17_23275, UP17_23895, UP17_16450.
  alpha-Kojibiosyldiacylglycerol => Glycerophosphoglycoglycerolipid. Phosphatidylglycerol + alpha-Kojibiosyldiacylglycerol <=> 1,2-Diacyl-sn-glycerol + Glycerophosphoglycoglycerolipid (R10849, EC 2.7.8.20). Catalysed by lipoteichoic acid synthase: UP17_23275, UP17_23895, UP17_16450.
  D-Glyceraldehyde <=> D-Glycerate. D-Glyceraldehyde + NAD+ + H2O <=> D-Glycerate + NADH + H+ (R01752, EC 1.2.1.3). Catalysed by aldehyde dehydrogenase (NAD+): UP17_13275, UP17_06420, UP17_25100, UP17_04940.
  D-Glycerate => 2-Phospho-D-glycerate. D-Glycerate + ATP <=> 2-Phospho-D-glycerate + ADP (R08572, EC 2.7.1.165). Catalysed by glycerate 2-kinase: UP17_12180.
  Acyl-[acyl-carrier protein] => Acyl phosphate. Acyl-[acyl-carrier protein] + Orthophosphate <=> Acyl phosphate + Acyl-carrier protein (R12240, EC 2.3.1.274). Catalysed by phosphate acyltransferase: UP17_07595.

The pathway described above: Glycerolipid metabolism - Peribacillus simplex
KEGG pathway bsj00561
Class: Metabolism > Lipid metabolism
